Organism: Selaginella moellendorffii
Source: PlantRegMap
Method: promoter scan with the factor's binding motif, no further support

Genes with the motif in their promoter (99):
44932, 413291, 419576, 96269, 234867, 406107, 85759, 427148, 403057, 402575, 110600, 420069, 406279, 115483, 403260, 444912, 411339, 419467, 444921, 270796, 432358, 158886, 175973, 426482, 427053,
86017, 437706, 438938, 97331, 417441, 420065, 443602, 95398, 420329, 446703, 183380, 419334, 426336, 462, 431113, 438247, 408045, 73367, 95938, 5768, 129480, 124285, 431002, 404491, 171056,
407719, 155336, 430273, 167957, 91439, 425614, 425577, 231324, 404421, 425040, 431041, 428911, 233454, 267619, 176439, 34430, 444096, 126782, 415967, 158157, 137726, 417600, 407163, 133092, 412105,
407639, 406662, 9053, 63153, 107777, 417072, 9213, 402576, 411084, 431003, 418032, 426245, 422420, 422957, 426594, 425760, 410121, 426660, 116036, 430932, 74938, 407822, 441500, 430924

Regulon: 98669 targets
